Fatty acid degradation - Streptomyces lividans
KEGG pathway slv00071
Organism: Streptomyces lividans (Prokaryotes > Bacteria > Actinomycetota > Streptomyces)
Genes are placed on KEGG's reference pathway by orthology. The organism may not use every step.
Class: Metabolism > Lipid metabolism

## beta-Oxidation (module M00087, complete in this genome)
1) Palmitoyl-CoA => trans-Hexadec-2-enoyl-CoA. Palmitoyl-CoA + FAD <=> trans-Hexadec-2-enoyl-CoA + FADH2 (R01279, EC 1.3.3.6, 1.3.8.7, 1.3.8.8). Catalysed by acyl-CoA oxidase: SLIV_21455; acyl-CoA dehydrogenase: SLIV_08695, SLIV_29290; long-chain-acyl-CoA dehydrogenase: SLIV_04585, SLIV_23805.
2) trans-Hexadec-2-enoyl-CoA <=> (S)-3-Hydroxyhexadecanoyl-CoA. (S)-3-Hydroxyhexadecanoyl-CoA <=> trans-Hexadec-2-enoyl-CoA + H2O (R04738, EC 4.2.1.17). Catalysed by enoyl-CoA hydratase: SLIV_11210; 3-hydroxyacyl-CoA dehydrogenase / enoyl-CoA hydratase / 3-hydroxybutyryl-CoA epimerase: SLIV_04575, SLIV_04850.
3) (S)-3-Hydroxyhexadecanoyl-CoA <=> 3-Oxopalmitoyl-CoA. (S)-3-Hydroxyhexadecanoyl-CoA + NAD+ <=> 3-Oxopalmitoyl-CoA + NADH + H+ (R04737, EC 1.1.1.35). Catalysed by 3-hydroxyacyl-CoA dehydrogenase / enoyl-CoA hydratase / 3-hydroxybutyryl-CoA epimerase: SLIV_04575, SLIV_04850.
4) 3-Oxopalmitoyl-CoA <=> Tetradecanoyl-CoA + Acetyl-CoA. Tetradecanoyl-CoA + Acetyl-CoA <=> CoA + 3-Oxopalmitoyl-CoA (R03991, EC 2.3.1.16). Catalysed by acetyl-CoA acyltransferase: SLIV_08010, fadA (SLIV_31170).
5) Tetradecanoyl-CoA => trans-Tetradec-2-enoyl-CoA. Tetradecanoyl-CoA + FAD <=> trans-Tetradec-2-enoyl-CoA + FADH2 (R03990, EC 1.3.3.6, 1.3.8.7, 1.3.8.8). Catalysed by acyl-CoA oxidase: SLIV_21455; acyl-CoA dehydrogenase: SLIV_08695, SLIV_29290; long-chain-acyl-CoA dehydrogenase: SLIV_04585, SLIV_23805.
6) trans-Tetradec-2-enoyl-CoA <=> (S)-3-Hydroxytetradecanoyl-CoA. (S)-3-Hydroxytetradecanoyl-CoA <=> trans-Tetradec-2-enoyl-CoA + H2O (R04740, EC 4.2.1.17). Catalysed by enoyl-CoA hydratase: SLIV_11210; 3-hydroxyacyl-CoA dehydrogenase / enoyl-CoA hydratase / 3-hydroxybutyryl-CoA epimerase: SLIV_04575, SLIV_04850.
7) (S)-3-Hydroxytetradecanoyl-CoA <=> 3-Oxotetradecanoyl-CoA. (S)-3-Hydroxytetradecanoyl-CoA + NAD+ <=> 3-Oxotetradecanoyl-CoA + NADH (R04739, EC 1.1.1.35). Catalysed by 3-hydroxyacyl-CoA dehydrogenase / enoyl-CoA hydratase / 3-hydroxybutyryl-CoA epimerase: SLIV_04575, SLIV_04850.
8) 3-Oxotetradecanoyl-CoA <=> Lauroyl-CoA + Acetyl-CoA. Lauroyl-CoA + Acetyl-CoA <=> CoA + 3-Oxotetradecanoyl-CoA (R03858, EC 2.3.1.16). Catalysed by acetyl-CoA acyltransferase: SLIV_08010, fadA.
9) Lauroyl-CoA => 2-trans-Dodecenoyl-CoA. Lauroyl-CoA + FAD <=> 2-trans-Dodecenoyl-CoA + FADH2 (R03857, EC 1.3.3.6, 1.3.8.7, 1.3.8.8). Catalysed by acyl-CoA oxidase: SLIV_21455; acyl-CoA dehydrogenase: SLIV_08695, SLIV_29290; long-chain-acyl-CoA dehydrogenase: SLIV_04585, SLIV_23805.
10) 2-trans-Dodecenoyl-CoA <=> (S)-3-Hydroxydodecanoyl-CoA. (S)-3-Hydroxydodecanoyl-CoA <=> 2-trans-Dodecenoyl-CoA + H2O (R04170, EC 4.2.1.17). Catalysed by enoyl-CoA hydratase: SLIV_11210; 3-hydroxyacyl-CoA dehydrogenase / enoyl-CoA hydratase / 3-hydroxybutyryl-CoA epimerase: SLIV_04575, SLIV_04850.
11) (S)-3-Hydroxydodecanoyl-CoA <=> 3-Oxododecanoyl-CoA. (S)-3-Hydroxydodecanoyl-CoA + NAD+ <=> 3-Oxododecanoyl-CoA + NADH + H+ (R04741, EC 1.1.1.35). Catalysed by 3-hydroxyacyl-CoA dehydrogenase / enoyl-CoA hydratase / 3-hydroxybutyryl-CoA epimerase: SLIV_04575, SLIV_04850.
12) 3-Oxododecanoyl-CoA <=> Decanoyl-CoA + Acetyl-CoA. Decanoyl-CoA + Acetyl-CoA <=> CoA + 3-Oxododecanoyl-CoA (R04742, EC 2.3.1.16). Catalysed by acetyl-CoA acyltransferase: SLIV_08010, fadA.
13) Decanoyl-CoA => trans-Dec-2-enoyl-CoA. Decanoyl-CoA + FAD <=> trans-Dec-2-enoyl-CoA + FADH2 (R04754, EC 1.3.3.6, 1.3.8.7, 1.3.8.8). Catalysed by acyl-CoA oxidase: SLIV_21455; acyl-CoA dehydrogenase: SLIV_08695, SLIV_29290; long-chain-acyl-CoA dehydrogenase: SLIV_04585, SLIV_23805.
14) trans-Dec-2-enoyl-CoA <=> (S)-Hydroxydecanoyl-CoA. (S)-Hydroxydecanoyl-CoA <=> trans-Dec-2-enoyl-CoA + H2O (R04744, EC 4.2.1.17). Catalysed by enoyl-CoA hydratase: SLIV_11210; 3-hydroxyacyl-CoA dehydrogenase / enoyl-CoA hydratase / 3-hydroxybutyryl-CoA epimerase: SLIV_04575, SLIV_04850.
15) (S)-Hydroxydecanoyl-CoA <=> 3-Oxodecanoyl-CoA. Reaction R04743. No gene is listed for this step.
16) 3-Oxodecanoyl-CoA <=> Octanoyl-CoA + Acetyl-CoA. Octanoyl-CoA + Acetyl-CoA <=> CoA + 3-Oxodecanoyl-CoA (R03778, EC 2.3.1.16). Catalysed by acetyl-CoA acyltransferase: SLIV_08010, fadA.
17) Octanoyl-CoA => trans-Oct-2-enoyl-CoA. Octanoyl-CoA + FAD <=> trans-Oct-2-enoyl-CoA + FADH2 (R03777, EC 1.3.3.6, 1.3.8.7, 1.3.8.8). Catalysed by acyl-CoA oxidase: SLIV_21455; acyl-CoA dehydrogenase: SLIV_08695, SLIV_29290; long-chain-acyl-CoA dehydrogenase: SLIV_04585, SLIV_23805.
18) trans-Oct-2-enoyl-CoA <=> (S)-3-Hydroxyoctanoyl-CoA. (S)-3-Hydroxyoctanoyl-CoA <=> trans-Oct-2-enoyl-CoA + H2O (R04746, EC 4.2.1.17). Catalysed by enoyl-CoA hydratase: SLIV_11210; 3-hydroxyacyl-CoA dehydrogenase / enoyl-CoA hydratase / 3-hydroxybutyryl-CoA epimerase: SLIV_04575, SLIV_04850.
19) (S)-3-Hydroxyoctanoyl-CoA <=> 3-Oxooctanoyl-CoA. (S)-3-Hydroxyoctanoyl-CoA + NAD+ <=> 3-Oxooctanoyl-CoA + NADH + H+ (R04745, EC 1.1.1.35). Catalysed by 3-hydroxyacyl-CoA dehydrogenase / enoyl-CoA hydratase / 3-hydroxybutyryl-CoA epimerase: SLIV_04575, SLIV_04850.
20) 3-Oxooctanoyl-CoA <=> Hexanoyl-CoA + Acetyl-CoA. Hexanoyl-CoA + Acetyl-CoA <=> CoA + 3-Oxooctanoyl-CoA (R04747, EC 2.3.1.16). Catalysed by acetyl-CoA acyltransferase: SLIV_08010, fadA.
21) Hexanoyl-CoA => trans-Hex-2-enoyl-CoA. Hexanoyl-CoA + FAD <=> trans-Hex-2-enoyl-CoA + FADH2 (R04751, EC 1.3.3.6, 1.3.8.7, 1.3.8.8). Catalysed by acyl-CoA oxidase: SLIV_21455; acyl-CoA dehydrogenase: SLIV_08695, SLIV_29290; long-chain-acyl-CoA dehydrogenase: SLIV_04585, SLIV_23805.
22) trans-Hex-2-enoyl-CoA <=> (S)-Hydroxyhexanoyl-CoA. (S)-Hydroxyhexanoyl-CoA <=> trans-Hex-2-enoyl-CoA + H2O (R04749, EC 4.2.1.17). Catalysed by enoyl-CoA hydratase: SLIV_11210; 3-hydroxyacyl-CoA dehydrogenase / enoyl-CoA hydratase / 3-hydroxybutyryl-CoA epimerase: SLIV_04575, SLIV_04850.
23) (S)-Hydroxyhexanoyl-CoA <=> 3-Oxohexanoyl-CoA. (S)-Hydroxyhexanoyl-CoA + NAD+ <=> 3-Oxohexanoyl-CoA + NADH + H+ (R04748, EC 1.1.1.35). Catalysed by 3-hydroxyacyl-CoA dehydrogenase / enoyl-CoA hydratase / 3-hydroxybutyryl-CoA epimerase: SLIV_04575, SLIV_04850.
24) 3-Oxohexanoyl-CoA <=> Butanoyl-CoA + Acetyl-CoA. Acetyl-CoA + Butanoyl-CoA <=> CoA + 3-Oxohexanoyl-CoA (R01177, EC 2.3.1.16, 2.3.1.9). Catalysed by acetyl-CoA C-acetyltransferase: SLIV_04580, SLIV_04855, SLIV_11500, SLIV_15765, paaJ (SLIV_22300); acetyl-CoA acyltransferase: SLIV_08010, fadA.
25) Butanoyl-CoA => Crotonoyl-CoA. Butanoyl-CoA + FAD <=> FADH2 + Crotonoyl-CoA (R01175, EC 1.3.3.6, 1.3.8.7). Catalysed by acyl-CoA oxidase: SLIV_21455; acyl-CoA dehydrogenase: SLIV_08695, SLIV_29290.
26) Crotonoyl-CoA <=> (S)-3-Hydroxybutanoyl-CoA. (S)-3-Hydroxybutanoyl-CoA <=> Crotonoyl-CoA + H2O (R03026, EC 4.2.1.17). Catalysed by enoyl-CoA hydratase: SLIV_11210; 3-hydroxyacyl-CoA dehydrogenase / enoyl-CoA hydratase / 3-hydroxybutyryl-CoA epimerase: SLIV_04575, SLIV_04850.
27) (S)-3-Hydroxybutanoyl-CoA <=> Acetoacetyl-CoA. (S)-3-Hydroxybutanoyl-CoA + NAD+ <=> Acetoacetyl-CoA + NADH + H+ (R01975, EC 1.1.1.35). Catalysed by 3-hydroxyacyl-CoA dehydrogenase / enoyl-CoA hydratase / 3-hydroxybutyryl-CoA epimerase: SLIV_04575, SLIV_04850.
28) Acetoacetyl-CoA <=> Acetyl-CoA. 2 Acetyl-CoA <=> CoA + Acetoacetyl-CoA (R00238, EC 2.3.1.16, 2.3.1.9). Catalysed by acetyl-CoA C-acetyltransferase: SLIV_04580, SLIV_04855, SLIV_11500, SLIV_15765, paaJ; acetyl-CoA acyltransferase: SLIV_08010, fadA.

## Further reactions
  Hexadecanoic acid <=> Palmitoyl-CoA. ATP + Hexadecanoic acid + CoA <=> AMP + Palmitoyl-CoA + Diphosphate (R01280, EC 6.2.1.3). Catalysed by long-chain-fatty-acid---CoA ligase: SLIV_02650, SLIV_04410, fadD15a (SLIV_05670), SLIV_15760, SLIV_24070, SLIV_24880, fadD15b (SLIV_27050), SLIV_31135.
  (S)-3-Hydroxybutanoyl-CoA <=> (R)-3-Hydroxybutanoyl-CoA (R03276, EC 5.1.2.3). Catalysed by 3-hydroxyacyl-CoA dehydrogenase / enoyl-CoA hydratase / 3-hydroxybutyryl-CoA epimerase: SLIV_04575, SLIV_04850.
  Glutaryl-CoA => Crotonoyl-CoA. Glutaryl-CoA + FAD <=> FADH2 + Crotonoyl-CoA + CO2 (R02487, EC 1.3.8.6). Catalysed by glutaryl-CoA dehydrogenase: gcdH (SLIV_28995).
  Primary alcohol <=> Aldehyde. Primary alcohol + NAD+ <=> Aldehyde + NADH + H+ (R00623, EC 1.1.1.1). Catalysed by S-(hydroxymethyl)glutathione dehydrogenase / alcohol dehydrogenase: SLIV_29215; alcohol dehydrogenase, propanol-preferring: SLIV_02495, SLIV_36900.
  Aldehyde <=> Fatty acid. Aldehyde + NAD+ + H2O <=> Fatty acid + NADH + H+ (R00631, EC 1.2.1.3). Catalysed by aldehyde dehydrogenase (NAD+): SLIV_03580, SLIV_13810, SLIV_20670, SLIV_29210.
  Oxidized rubredoxin => Reduced rubredoxin. 2 Reduced rubredoxin + NAD+ + H+ <=> 2 Oxidized rubredoxin + NADH (R02000, EC 1.18.1.3). Catalysed by 3-phenylpropionate/trans-cinnamate dioxygenase ferredoxin reductase component: SLIV_00970, SLIV_03690, SLIV_25340, SLIV_27175.

## Compounds on the reference map, across all species
CoA; Acetyl-CoA; Aldehyde; Butanoyl-CoA; Palmitoyl-CoA; Fatty acid; Primary alcohol; Acyl-carrier protein; Hexadecanoic acid; Acetoacetyl-CoA; Reduced rubredoxin; Oxidized rubredoxin; Glutarate; Hexadecanal; Glutaryl-CoA; Long-chain fatty acid; 1-Hexadecanol; Crotonoyl-CoA; (S)-3-Hydroxybutanoyl-CoA; Alkane; Lauroyl-CoA; Octanoyl-CoA; Tetradecanoyl-CoA; L-Palmitoylcarnitine; 2-trans-Dodecenoyl-CoA; omega-Hydroxy fatty acid; (R)-3-Hydroxybutanoyl-CoA; alpha-Hydroxy fatty acid; (S)-3-Hydroxyhexadecanoyl-CoA; 3-Oxopalmitoyl-CoA; (S)-3-Hydroxytetradecanoyl-CoA; 3-Oxotetradecanoyl-CoA; (S)-3-Hydroxydodecanoyl-CoA; 3-Oxododecanoyl-CoA; (S)-Hydroxydecanoyl-CoA; 3-Oxodecanoyl-CoA; (S)-3-Hydroxyoctanoyl-CoA; 3-Oxooctanoyl-CoA; (S)-Hydroxyhexanoyl-CoA; 3-Oxohexanoyl-CoA; Hexanoyl-CoA; trans-Hex-2-enoyl-CoA; trans-Hexadec-2-enoyl-CoA; trans-Tetradec-2-enoyl-CoA; Decanoyl-CoA; trans-Dec-2-enoyl-CoA; trans-Oct-2-enoyl-CoA; trans,cis-Lauro-2,6-dienoyl-CoA; cis,cis-3,6-Dodecadienoyl-CoA; Long-chain acyl-[acyl-carrier protein]

## Modules complete in this genome
  beta-Oxidation, acyl-CoA synthesis (M00086)
  beta-Oxidation (M00087)

## Related pathways
  Citrate cycle (TCA cycle); Fatty acid biosynthesis; Glycerolipid metabolism; Glyoxylate and dicarboxylate metabolism; Butanoate metabolism
